EMBL GEMs Halomonas utahensis P halo: Lysine metabolism
Organism: Halomonas utahensis P halo
16 reactions and 9 genes.
The model file names no subsystems; reactions are grouped by the subsystem or pathway that their identifiers have in BiGG, VMH, KEGG or MetaCyc, so a group may be only a fragment of its pathway.

1. Lysine oxygenase (LYSMO), EC 1.13.12.2
   L-Lysine + O2 => CO2 + H+ + H2O + 5-Aminopentanamide  (cytosol)
   Genes: WP_077530125.1

2. APENTAMAH, EC 3.5.1.30
   H2O + 5-Aminopentanamide => 5-Aminopentanoate + Ammonia  (cytosol)
   Genes: WP_077530393.1

3. 5-aminopentanoate:2-oxoglutarate aminotransferase (APTNAT), EC 2.6.1.48
   2-Oxoglutarate + 5-Aminopentanoate <=> L-Glutamate + 5-Oxopentanoate  (cytosol)
   Genes: WP_077530853.1

4. 2 aminoadipate transaminase (AATA), EC 2.6.1.39
   L-Glutamate + 2 Oxoadipate <=> 2-Oxoglutarate + L 2 Aminoadipate  (cytosol)

5. D Lysine2 oxoglutarate aminotransferase (DLYSOXGAT)
   2-Oxoglutarate + D-Lysine <=> D-Glutamate + 6-Amino-2-oxohexanoate  (cytosol)

6. PPD2CSPp spontaneous cyclization reaction (AOXHEXCYCL)
   6-Amino-2-oxohexanoate <=> H2O + Delta1-Piperideine-2-carboxylate  (cytosol)

7. L PipecolateNADP 2 oxidoreductase (1PPDCRc), EC 1.5.1.21
   H+ + Nicotinamide adenine dinucleotide phosphate - reduced + Delta1-Piperideine-2-carboxylate => Nicotinamide adenine dinucleotide phosphate + L-Pipecolate  (cytosol)

8. L Pipecolateoxygen 1 6 oxidoreductase (LPCOXc), EC 1.5.3.7
   O2 + L-Pipecolate => H+ + Hydrogen peroxide + 2,3,4,5-Tetrahydropyridine-2-carboxylate  (cytosol)

9. AAPSAS (AADSACYCL), EC 1.2.1.31, 1.4.1.18
   H+ + H2O + 2,3,4,5-Tetrahydropyridine-2-carboxylate <=> L 2 Aminoadipate 6 semialdehyde  (cytosol)

10. L-aminoadipate-semialdehyde dehydrogenase (NADH) (AASAD3), EC 1.2.1.31
   H2O + Nicotinamide adenine dinucleotide + L 2 Aminoadipate 6 semialdehyde => 2 H+ + Nicotinamide adenine dinucleotide - reduced + L 2 Aminoadipate  (cytosol)

11. Glutarate-semialdehyde:NAD+ oxidoreductase (OXPTNDH), EC 1.2.1.20
   H2O + Nicotinamide adenine dinucleotide + 5-Oxopentanoate => 2 H+ + Nicotinamide adenine dinucleotide - reduced + Glutarate  (cytosol)
   Genes: WP_077529831.1 or WP_077530880.1

12. Glutaryl-CoA synthetase (GLCOAS), EC 6.2.1.6
   ATP + Coenzyme A + Glutarate => ADP + Phosphate + Glutaryl-CoA  (cytosol)
   Genes: WP_077531214.1

13. Glutaryl-CoA dehydrogenase (citosol) (GLUTCOADHc), EC 1.3.99.7
   Flavin adenine dinucleotide oxidized + H+ + Glutaryl-CoA => Crotonoyl-CoA + CO2 + Flavin adenine dinucleotide reduced  (cytosol)
   Genes: WP_077529713.1

14. Lysine racemase (LYSRC), EC 5.1.1.9
   L-Lysine <=> D-Lysine  (cytosol)

15. 2 Oxoadipatelipoamde 2 oxidoreductase decarboxylating and acceptor succinylating (OXOADLR), EC 1.2.4.2
   H+ + 2 Oxoadipate + Lipoamide => CO2 + S-Glutaryldihydrolipoamide  (cytosol)
   Genes: WP_077531211.1

16. Glutaryl CoAdihydrolipoamide S succinyltransferase (GLCOASYNT), EC 2.3.1.61
   Coenzyme A + S-Glutaryldihydrolipoamide => Dihydrolipoamide + Glutaryl-CoA  (cytosol)
   Genes: WP_077531210.1